Organism: Liberibacter crescens BT-1, genome GCF_000325745.1 (Alphaproteobacteria); 9 of 11 orthologous groups of one pathway present.

- PrsA, Phosphoribosylpyrophosphate synthetase (COG0462; EC 2.7.6.1): B488_RS06025 (WP_015273653.1, 310 aa)
- HisG, ATP phosphoribosyltransferase (COG0040; EC 2.4.2.17): B488_RS04805 (WP_015273408.1, 231 aa)
- HisI2, Phosphoribosyl-ATP pyrophosphohydrolase (COG0140; EC 3.6.1.31): B488_RS06620 (WP_015273770.1, 111 aa)
- HisI1, Phosphoribosyl-AMP cyclohydrolase (COG0139; EC 3.5.4.19): B488_RS05060 (WP_015273459.1, 148 aa)
- HisA, Phosphoribosylformimino-5-aminoimidazole carboxamide ribonucleotide (ProFAR) isomerase (COG0106; EC 5.3.1.16): B488_RS06610 (WP_015273768.1, 249 aa)
- HisF, Imidazole glycerol-phosphate, synthase subunit (COG0107; EC 4.3.2.10): B488_RS06615 (WP_015273769.1, 258 aa)
- HisH, Imidazole glycerol-phosphate synthase, glutamine amidotransferase subunit (COG0118; EC 4.3.2.10): B488_RS06605 (WP_015273767.1, 216 aa)
- HisB2, Imidazole glycerol-phosphate dehydratase (COG0131; EC 4.2.1.19): B488_RS06600 (WP_015273766.1, 201 aa)
- HisD, Histidinol dehydrogenase (COG0141; EC 1.1.1.23): B488_RS04810 (WP_015273409.1, 430 aa)
Not found in this genome: HisB1/GmhB (COG0241), HIS2 (COG1387)

Pathway or system: Histidine biosynthesis.
